Phospholipid metabolism in Bucorvus abyssinicus

Class: Lipid metabolism. Proteins placed by automatic annotation (unreviewed entries).

Member: phosphatidate phosphatase (EC 3.1.3.4); diacylglycerol diphosphate phosphatase (EC 3.6.1.75); 2-lysophosphatidate phosphatase (EC 3.1.3.106). Genes: Plpp1 (BUCABY_R08926, A0A7K4YEM2)
  a 1,2-diacyl-sn-glycero-3-phosphate + H2O = a 1,2-diacyl-sn-glycerol + phosphate [RHEA:27429]
  sphing-4-enine 1-phosphate + H2O = sphing-4-enine + phosphate [RHEA:27518]
  an N-acylsphing-4-enine 1-phosphate + H2O = an N-acylsphing-4-enine + phosphate [RHEA:33743]
  (9Z)-octadecenoyl-sn-glycero-3-phosphate + H2O = (9Z-octadecenoyl)-glycerol + phosphate [RHEA:50884]
  a monoacyl-sn-glycero-3-phosphate + H2O = a monoacylglycerol + phosphate [RHEA:46736]
  N-(octanoyl)-sphing-4-enine-1-phosphate + H2O = N-octanoylsphing-4-enine + phosphate [RHEA:62040]
  N-(9Z-octadecenoyl)-ethanolamine phosphate + H2O = N-(9Z-octadecenoyl) ethanolamine + phosphate [RHEA:62160]
  1,2-di-(9Z-octadecenoyl)-sn-glycero-3-phosphate + H2O = 1,2-di-(9Z-octadecenoyl)-sn-glycerol + phosphate [RHEA:43244]
  1,2-dihexadecanoyl-sn-glycero-3-phosphate + H2O = 1,2-dihexadecanoyl-sn-glycerol + phosphate [RHEA:43236]
  1-(9Z-octadecenoyl)-sn-glycero-3-phosphate + H2O = 1-(9Z-octadecenoyl)-sn-glycerol + phosphate [RHEA:39835]
  a 1,2-diacyl-sn-glycerol 3-diphosphate + H2O = a 1,2-diacyl-sn-glycero-3-phosphate + phosphate + H(+) [RHEA:27449]
  1-hexadecanoyl-2-(9Z-octadecenoyl)-sn-glycero-3-phosphate + H2O = 1-hexadecanoyl-2-(9Z-octadecenoyl)-sn-glycerol + phosphate [RHEA:41255]
  a 1-acyl-sn-glycero-3-phosphate + H2O = a 1-acyl-sn-glycerol + phosphate [RHEA:33155]
Other members. Genes: Plpp5 (BUCABY_R08130, A0A7K4YFY1), Lpcat1 (BUCABY_R11217, A0A7K4YMK3), Plpp4 (BUCABY_R11090, A0A7K4YVT3)
